Galactose metabolism - Streptococcus sobrinus
KEGG pathway ssob00052
Organism: Streptococcus sobrinus (Prokaryotes > Bacteria > Bacilli > Streptococcus)
Genes are placed on KEGG's reference pathway by orthology. The organism may not use every step.
Class: Metabolism > Carbohydrate metabolism

[UDP-Galf biosynthesis, UDP-Glc => UDP-Galf (module M01004, complete in this genome)]
Step 1: UDP-glucose <=> UDP-alpha-D-galactose (R00291, EC 5.1.3.2). Catalysed by UDP-glucose 4-epimerase: galE (DK181_06650).
Step 2: UDP-alpha-D-galactose <=> UDP-alpha-D-galactofuranose (R00505, EC 5.4.99.9). Catalysed by UDP-galactopyranose mutase: glf (DK181_05665).

[Further reactions]
  alpha-D-Galactose 1-phosphate + UDP-glucose <=> UDP-alpha-D-galactose + D-Glucose 1-phosphate. UDP-glucose + alpha-D-Galactose 1-phosphate <=> D-Glucose 1-phosphate + UDP-alpha-D-galactose (R00955, EC 2.7.7.12). Catalysed by UDPglucose--hexose-1-phosphate uridylyltransferase: DK181_06655.
  D-Tagatose 6-phosphate <=> D-Tagatose 1,6-bisphosphate. D-Tagatose 6-phosphate + ATP <=> D-Tagatose 1,6-bisphosphate + ADP (R03236, EC 2.7.1.11). Catalysed by 6-phosphofructokinase 1: pfkA (DK181_04075).
  D-Tagatose 1,6-bisphosphate <=> Glycerone phosphate + D-Glyceraldehyde 3-phosphate (R01069, EC 4.1.2.40). Catalysed by tagatose 1,6-diphosphate aldolase: lacD (DK181_06590).
  D-Tagatose 6-phosphate <=> D-Tagatose 1,6-bisphosphate. CTP + D-Tagatose 6-phosphate <=> CDP + D-Tagatose 1,6-bisphosphate (R03237, EC 2.7.1.11). Catalysed by 6-phosphofructokinase 1: pfkA.
  D-Tagatose 6-phosphate <=> D-Tagatose 1,6-bisphosphate. UTP + D-Tagatose 6-phosphate <=> UDP + D-Tagatose 1,6-bisphosphate (R03238, EC 2.7.1.11). Catalysed by 6-phosphofructokinase 1: pfkA.
  D-Tagatose 6-phosphate <=> D-Tagatose 1,6-bisphosphate. ITP + D-Tagatose 6-phosphate <=> IDP + D-Tagatose 1,6-bisphosphate (R03239, EC 2.7.1.11). Catalysed by 6-phosphofructokinase 1: pfkA.
  alpha-D-Glucose <=> alpha-D-Glucose 6-phosphate. ATP + alpha-D-Glucose <=> ADP + alpha-D-Glucose 6-phosphate (R01786, EC 2.7.1.2). Catalysed by glucokinase: DK181_08020.
  Lactose => Lactose 6'-phosphate. Protein N(pi)-phospho-L-histidine + Lactose <=> Protein histidine + Lactose 6'-phosphate (R04393, EC 2.7.1.207). Catalysed by lactose PTS system EIIA component: DK181_06580; lactose PTS system EIICB component: DK181_06575.
  Lactose 6'-phosphate => D-Galactose 6-phosphate. Lactose 6'-phosphate + H2O <=> beta-D-Glucose + D-Galactose 6-phosphate (R03256, EC 3.2.1.85). Catalysed by 6-phospho-beta-galactosidase: lacG (DK181_06570).
  D-Galactose 6-phosphate <=> D-Tagatose 6-phosphate (R03240, EC 5.3.1.26). Catalysed by galactose-6-phosphate isomerase: DK181_06595, lacA (DK181_06600).
  Sucrose => D-Glucose + D-Fructose. Sucrose + H2O <=> D-Fructose + D-Glucose (R00801, EC 3.2.1.20, 3.2.1.26). Catalysed by alpha-glucosidase: DK181_04195; beta-fructofuranosidase: DK181_02135.
  Raffinose => Melibiose. Raffinose + H2O <=> Melibiose + D-Fructose (R02410, EC 3.2.1.26). Catalysed by beta-fructofuranosidase: DK181_02135.
  Stachyose => D-Gal alpha 1->6D-Gal alpha 1->6D-Glucose. Stachyose + H2O <=> D-Gal alpha 1->6D-Gal alpha 1->6D-Glucose + D-Fructose (R03635, EC 3.2.1.26). Catalysed by beta-fructofuranosidase: DK181_02135.
  D-Glucose 1-phosphate <=> UDP-glucose. UTP + D-Glucose 1-phosphate <=> Diphosphate + UDP-glucose (R00289, EC 2.7.7.9). Catalysed by UTP--glucose-1-phosphate uridylyltransferase: galU (DK181_09685).
  D-Glucose 1-phosphate <=> alpha-D-Glucose 6-phosphate (R00959, EC 5.4.2.2). Catalysed by phosphoglucomutase: DK181_06210.

[Modules complete in this genome]
  UDP-Galf biosynthesis, UDP-Glc => UDP-Galf (M01004)
